L-isoleucine biosynthesis in Ruficoccus amylovorans

Class: Amino-acid biosynthesis. Proteins placed by automatic annotation (unreviewed entries).

Sub-pathway: 2-oxobutanoate from L-threonine
Step 1 of 1: threonine ammonia-lyase (EC 4.3.1.19). Genes: H5P28_05515 (A0A842HDF6)
  L-threonine = 2-oxobutanoate + NH4(+) [RHEA:22108]

Sub-pathway: 2-oxobutanoate from pyruvate
Step 1 of 3: (R)-citramalate synthase (EC 2.3.3.21). Genes: H5P28_07915 (A0A842HEW6)
  pyruvate + acetyl-CoA + H2O = (3R)-citramalate + CoA + H(+) [RHEA:19045]

Sub-pathway: L-isoleucine from 2-oxobutanoate
Step 1 of 4: acetolactate synthase (EC 2.2.1.6). Genes: ilvB (H5P28_04010, A0A842HBH2), ilvB (H5P28_01785, A0A842HC44), ilvN (H5P28_05615, A0A842HDH7)
  2 pyruvate + H(+) = (2S)-2-acetolactate + CO2 [RHEA:25249]
Step 2 of 4: ketol-acid reductoisomerase (NADP(+)) (EC 1.1.1.86); ketol-acid reductoisomerase [NAD(P)(+)] (EC 1.1.1.383). Genes: ilvC (H5P28_05620, A0A842HDS9)
  (2R)-2,3-dihydroxy-3-methylbutanoate + NADP(+) = (2S)-2-acetolactate + NADPH + H(+) [RHEA:22068]
  (2R,3R)-2,3-dihydroxy-3-methylpentanoate + NADP(+) = (S)-2-ethyl-2-hydroxy-3-oxobutanoate + NADPH + H(+) [RHEA:13493]
Step 3 of 4: dihydroxy-acid dehydratase (EC 4.2.1.9). Genes: ilvD (H5P28_07525, A0A842HFP6)
  (2R)-2,3-dihydroxy-3-methylbutanoate = 3-methyl-2-oxobutanoate + H2O [RHEA:24809]
  (2R,3R)-2,3-dihydroxy-3-methylpentanoate = (S)-3-methyl-2-oxopentanoate + H2O [RHEA:27694]
Step 4 of 4: branched-chain-amino-acid transaminase (EC 2.6.1.42). Genes: ilvE (H5P28_19025, A0A842HLG8)
  L-isoleucine + 2-oxoglutarate = (S)-3-methyl-2-oxopentanoate + L-glutamate [RHEA:24801]
  L-valine + 2-oxoglutarate = 3-methyl-2-oxobutanoate + L-glutamate [RHEA:24813]
  L-leucine + 2-oxoglutarate = 4-methyl-2-oxopentanoate + L-glutamate [RHEA:18321]
